phosphatidate metabolism, as a signaling molecule

Organism: Ostreococcus lucimarinus
Source: OlucimarinusCyc enzyme list, placed on PMN pathways by enzyme name (computationally predicted pathway/genome database)

Identifier: PWY-7039
Synonyms: PA metabolism
Pathway class: Phospholipid Biosynthesis
Evidence in the reference record: computational

Summary (from the reference record of this pathway):
Phosphatidate (PA) is an intermediate in structural lipid biosynthesis (see phospholipid biosynthesis II and triacylglycerol biosynthesis). PA has also emerged as an important second messenger in plants as it was known for animals. In plants, PA is rapidly and transiently generated in response to a number of biotic (pathogens) and abiotic (such as cold and salt stress) stimulates (reviewed in [PMID 16023886]). Using a so-called differential labeling method, it was shown that there are two pathways, the phospholipase C and diacylglycerol kinase pathway (PLC pathway), and the phospholipase D pathway (PLD pathway), that generate PA as a signaling molecule in response to environmental signals (reviewed in [PMID 19394438]). In the PLC pathway, phosphatidylinositol-4,5-bisphosphate, derived from phosphatidylinositol, is converted to diacylglycerol which is rapidly phosphorylated to PA. In the PLD pathway, PA is directly formed from structural lipid phosphatidylcholine. The two pathways are differentially activated in response to different stimulates [PMID 16023886]. Once formed, PA can be further converted to diacylglycerol pyrophosphate (DGPP) by PA kinase (reviewed in [PMID 16469533]). This is a possible mechanism in PA attenuation. Interestingly, mammals do not seem to have PA kinase activity.

Steps:
1. a 1,2-diacyl-sn-glycerol 3-diphosphate + H2O => a phosphatidate + phosphate + H+ (EC 3.6.1.75; RXN-11277)
   no enzyme is linked to this step in the database
   follows step 5
2. a 1-phosphatidyl-1D-myo-inositol 4,5-bisphosphate + H2O => a 1,2-diacyl-sn-glycerol + D-myo-inositol (1,4,5)-trisphosphate + H+ (EC 3.1.4.11; 3.1.4.11-RXN)
   enzyme: 1-phosphatidylinositol-4,5-bisphosphate phosphodiesterase, encoded by GENEWISE_EXT.C_CHR_80234
3. ATP + a 1,2-diacyl-sn-glycerol => H+ + a phosphatidate + ADP (EC 2.7.1.107; DIACYLGLYKIN-RXN)
   enzyme: diacylglycerol kinase, encoded by GWEUK.15.260.1, EUGENE.0400010238, E_GWEUK.7.265.1
4. a phosphatidylcholine + H2O => a phosphatidate + choline + H+ (EC 3.1.4.4; PHOSCHOL-RXN)
   enzyme: phosphatidylcholine cholineesterase, encoded by GWEUK.8.425.1, FGENESH1_PG.C_CHR_1000310
5. a phosphatidate + ATP <=> a 1,2-diacyl-sn-glycerol 3-diphosphate + ADP (EC 2.7.4; RXN-13336)
   no enzyme is linked to this step in the database
   follows step 1, 3

Genes (6): GENEWISE_EXT.C_CHR_80234, GWEUK.15.260.1, EUGENE.0400010238, E_GWEUK.7.265.1, GWEUK.8.425.1, FGENESH1_PG.C_CHR_1000310
